OBART03G39750 targets
Oryza barthii, PlantRegMap

Method: promoter scan with the factor's binding motif, no further support

Genes with the motif in their promoter (1729):
OBART12G19550, OBART08G01690, OBART11G22120, OBART12G11220, OBART01G29710, OBART11G02180, OBART06G17370, OBART01G05320, OBART11G05800, OBART02G01590, OBART12G03090, OBART06G13280, OBART07G17610, OBART10G06740, OBART03G30130, OBART12G16770, OBART03G10440, OBART02G18910, EPlOBAG00000000399, OBART10G06770, OBART06G20210, OBART05G07840, OBART06G17220, OBART03G41430, OBART07G18410,
OBART12G02010, OBART09G09270, OBART11G08270, EPlOBAG00000002070, OBART05G20670, EPlOBAG00000002521, OBART05G06920, OBART05G15270, OBART03G41670, OBART09G20130, OBART08G00420, OBART10G03270, OBART01G42350, OBART04G01650, OBART07G03950, OBART01G00260, OBART07G07050, OBART07G06820, OBART05G19340, OBART12G05790, OBART06G22500, OBART03G24400, OBART06G15660, OBART09G14250, OBART08G18000,
OBART07G14670, OBART06G25120, OBART05G25760, OBART01G42290, OBART05G27980, OBART03G09140, OBART02G28560, OBART09G14280, OBART01G00460, OBART08G03430, EPlOBAG00000002031, OBART07G14490, OBART10G10460, OBART11G12620, OBART03G40270, OBART03G04120, EPlOBAG00000000654, OBART02G14960, OBART12G19230, OBART02G22320, OBART03G07830, OBART01G40490, OBART07G26750, OBART12G08350, OBART01G00400,
OBART06G19850, EPlOBAG00000002388, OBART04G11260, OBART05G27720, OBART01G00950, OBART03G38250, OBART08G01500, OBART11G12070, OBART04G24800, OBART05G25160, OBART06G16130, OBART01G09130, OBART10G14280, OBART07G00580, OBART09G03440, OBART05G14340, EPlOBAG00000002104, OBART04G07320, OBART08G02270, OBART08G18270, OBART01G03990, OBART06G04510, OBART03G39470, OBART05G10520, OBART03G12590,
EPlOBAG00000000331, OBART03G31040, EPlOBAG00000002741, OBART04G07680, OBART02G06290, OBART03G04420, OBART02G13360, OBART06G27920, OBART04G17820, OBART06G15000, OBART11G13370, OBART09G16100, EPlOBAG00000002186, OBART08G18120, OBART03G38850, OBART06G26030, OBART06G04040, OBART12G04620, OBART03G04630, OBART02G19540, OBART06G11380, EPlOBAG00000002577, OBART10G16790, OBART03G19460, OBART05G00310,
OBART11G01730, OBART04G08520, OBART11G21980, EPlOBAG00000002247, OBART08G01040, OBART10G13810, OBART08G10490, OBART07G20310, OBART08G13470, OBART03G07860, OBART04G24450, OBART12G01780, OBART11G20530, OBART04G06470, OBART08G11040, OBART02G27100, OBART02G13640, OBART01G08590, EPlOBAG00000001400, OBART09G14830, EPlOBAG00000000005, OBART12G07570, OBART09G08100, OBART01G42670, OBART03G29120,
OBART11G22810, OBART01G09770, OBART07G06870, OBART10G18550, OBART02G00110, OBART03G00870, OBART03G08610, OBART01G22820, OBART07G16850, OBART02G00320, OBART08G14230, OBART09G09960, OBART11G00020, OBART11G02480, OBART11G03380, OBART09G14530, OBART05G04450, OBART02G02640, OBART03G08090, EPlOBAG00000002220, OBART02G17440, OBART07G06200, OBART11G07080, OBART01G18960, EPlOBAG00000000429,
OBART05G02650, OBART03G41310, EPlOBAG00000000415, OBART03G14760, OBART07G07840, OBART01G25680, OBART07G10340, OBART01G22590, OBART03G35190, OBART09G01820, OBART11G03030, OBART01G32860, OBART02G13910, OBART04G12020, OBART08G16720, OBART11G18700, OBART10G14620, OBART01G43950, OBART07G20380, OBART01G19900, OBART10G16490, OBART10G01890, OBART05G24310, OBART01G06550, OBART11G16230,
OBART04G00830, OBART07G17320, OBART02G02060, EPlOBAG00000000059, OBART10G18670, OBART03G37120, OBART01G05160, OBART08G05410, OBART01G02620, OBART05G22560, OBART11G22170, OBART03G36110, OBART12G19780, OBART01G36990, OBART08G18970, OBART12G00130, OBART10G08840, OBART11G17210, OBART10G00790, OBART06G17060, OBART06G02280, EPlOBAG00000001964, OBART04G12480, OBART11G09610, OBART07G10210,
OBART03G16080, OBART07G18690, OBART08G02090, EPlOBAG00000002568, OBART11G23780, OBART07G00410, OBART01G15780, OBART10G07480, OBART05G01440, OBART12G13190, OBART07G25550, OBART01G06060, OBART11G05850, OBART02G09420, OBART05G14270, OBART06G00620, OBART08G16620, OBART06G04830, OBART02G28790, OBART07G11840, OBART03G07430, OBART02G38500, OBART03G10690, OBART05G24880, OBART09G04160,
OBART07G24550, OBART10G00390, OBART07G27290, OBART03G21090, OBART06G26850, OBART10G11390, OBART08G21750, OBART05G02040, OBART05G12280, OBART12G09730, OBART09G00190, OBART02G08960, OBART01G15500, OBART09G18480, EPlOBAG00000000146, OBART03G22710, OBART10G01040, OBART02G25370, OBART06G15060, OBART10G19310, OBART06G03100, OBART04G24650, OBART07G10290, OBART10G10570, OBART01G17390,
OBART12G04480, OBART02G06730, OBART12G04740, OBART07G09200, OBART04G05660, OBART09G00860, OBART09G12760, OBART01G37170, OBART05G23750, OBART03G31050, OBART05G01350, OBART12G01450, OBART06G12910, OBART04G13440, OBART04G10220, OBART12G15940, OBART08G02740, OBART07G00730, OBART06G07410, OBART09G03700, OBART03G34370, EPlOBAG00000002420, OBART03G05490, OBART03G08560, OBART10G04570,
OBART01G04920, OBART09G20250, OBART04G01200, OBART05G19390, OBART03G31960, OBART11G02170, OBART02G29810, EPlOBAG00000002299, OBART08G09470, OBART12G18870, OBART03G06200, OBART01G30180, OBART01G15450, OBART06G00060, OBART04G00980, OBART08G02380, OBART12G11630, OBART12G15120, OBART02G15410, OBART10G09030, OBART05G22490, OBART01G30300, OBART05G09930, OBART02G08200, OBART08G15590,
OBART02G20510, OBART12G09740, OBART04G00180, OBART05G06950, OBART08G08230, OBART01G38800, EPlOBAG00000002359, OBART02G15820, OBART12G14020, OBART01G16970, OBART04G15950, OBART10G07500, OBART07G14120, OBART10G03130, OBART10G01920, OBART05G01330, OBART04G10100, OBART04G10140, OBART03G06750, OBART05G21200, OBART06G18510, OBART12G18150, OBART04G18580, OBART12G06980, OBART03G25310,
OBART09G20030, OBART06G11530, OBART03G10120, OBART04G09810, OBART12G01140, OBART04G05860, OBART05G12950, OBART02G30080, OBART01G11750, OBART07G11550, OBART02G17580, OBART01G21930, OBART02G27010, OBART11G20780, OBART02G34470, OBART03G24380, OBART04G04530, OBART05G15540, OBART11G03100, OBART11G06670, OBART03G33070, OBART12G10010, OBART01G18840, OBART02G30510, OBART01G12200,
OBART03G18820, OBART01G20080, OBART05G03190, OBART02G20690, OBART02G11910, OBART06G11970, OBART03G31190, EPlOBAG00000001943, OBART09G05180, OBART01G43460, OBART02G34580, OBART12G05800, OBART01G06790, OBART01G23950, OBART06G16950, OBART06G07800, OBART12G18190, OBART08G12840, OBART04G05050, OBART06G16220, OBART10G07570, OBART06G11390, OBART03G12530, OBART03G32990, OBART01G26690,
OBART05G23460, MLO, OBART01G12430, OBART05G26520, OBART05G24490, OBART06G13600, OBART03G38370, EPlOBAG00000000567, OBART09G05970, OBART10G07300, OBART04G30670, OBART01G20570, OBART07G01140, EPlOBAG00000000445, OBART02G14650, OBART07G01260, OBART12G14040, OBART01G14320, OBART12G10820, OBART10G01070, OBART11G20760, OBART09G01890, OBART10G18940, OBART05G22050, OBART02G08830,
OBART08G17570, EPlOBAG00000000855, OBART08G19340, OBART12G17320, OBART03G20660, OBART07G11820, OBART10G15560, OBART11G12020, OBART08G04420, OBART04G26210, OBART12G10790, OBART02G05170, OBART10G03800, EPlOBAG00000000356, OBART08G05140, OBART12G09450, EPlOBAG00000002386, OBART01G21460, EPlOBAG00000002768, OBART03G22770, OBART11G00170, OBART05G22360, OBART09G16830, OBART06G16500, OBART07G21520,
OBART03G34030, OBART06G16120, OBART01G22030, OBART07G18700, OBART04G05250, OBART01G28540, OBART06G17950, OBART09G00680, OBART09G14450, EPlOBAG00000001876, OBART09G17850, OBART03G27970, OBART01G43810, OBART06G10150, OBART05G18190, OBART03G27140, OBART11G21990, EPlOBAG00000001277, OBART08G03960, OBART07G21180, OBART01G29470, OBART09G11540, OBART08G01490, OBART10G06820, OBART08G20890,
EPlOBAG00000002110, OBART11G06150, OBART12G16850, OBART09G08450, OBART06G08610, OBART06G26440, OBART10G19780, OBART01G31690, OBART08G03780, OBART07G15140, OBART09G20380, OBART02G33440, OBART04G11180, OBART05G06720, EPlOBAG00000000865, OBART10G05510, EPlOBAG00000002198, OBART06G16940, OBART03G20190, OBART08G08180, OBART02G33380, OBART04G11770, OBART11G11490, OBART04G27210, OBART02G13060,
OBART05G12350, OBART07G18790, OBART06G14500, OBART08G12490, OBART02G07330, OBART08G22380, OBART05G23910, OBART12G17150, OBART07G19140, OBART03G11070, EPlOBAG00000000374, OBART01G12240, OBART03G19110, OBART01G24530, OBART04G02530, OBART12G08990, OBART01G40750, OBART11G20190, OBART08G10660, OBART04G20180, OBART01G01820, OBART09G08180, EPlOBAG00000000347, OBART11G10410, OBART01G44350,
OBART06G03510, OBART04G17480, OBART04G20090, OBART06G27970, OBART06G14650, OBART01G04230, OBART02G00710, OBART03G19300, OBART08G16390, OBART12G01770, OBART03G26960, OBART01G31250, OBART05G07980, OBART07G21690, OBART06G27370, OBART02G34170, OBART04G22690, EPlOBAG00000002769, OBART05G21820, OBART11G08490, OBART08G04920, OBART03G23220, OBART07G08480, EPlOBAG00000000080, OBART05G21250,
OBART01G41510, OBART05G12290, OBART02G28900, OBART08G11470, OBART09G16110, OBART07G11800, OBART08G19580, OBART07G13570, OBART11G11070, OBART12G01960, OBART07G03240, EPlOBAG00000002592, OBART06G24830, OBART06G08810, OBART08G08930, OBART01G08420, OBART12G03000, OBART01G28380, OBART02G11330, OBART01G05120, OBART02G13760, OBART01G05930, OBART09G15860, OBART12G00970, OBART01G08600,
OBART10G01490, OBART04G20470, OBART02G21970, OBART04G13320, OBART10G00510, OBART12G06140, OBART08G06790, OBART12G04760, OBART03G25380, OBART09G01470, OBART09G08750, OBART04G22010, OBART01G13070, OBART01G25250, OBART10G03700, OBART04G07180, OBART06G23950, OBART01G00190, OBART01G29240, OBART04G08200, OBART02G35090, OBART01G17770, OBART05G12550, OBART09G02690, OBART11G15340,
OBART06G06670, OBART02G38000, OBART01G14780, EPlOBAG00000000079, OBART11G10640, OBART05G12080, OBART04G03590, OBART05G08140, OBART11G22250, OBART08G00370, OBART01G12000, OBART07G25860, OBART07G14320, OBART10G16480, OBART07G23020, OBART07G10840, OBART11G00410, OBART06G20200, OBART04G28710, OBART02G03620, OBART06G01380, OBART10G02880, OBART08G13930, OBART08G07410, OBART03G41860,
OBART06G02440, OBART04G16760, OBART03G27700, OBART03G40000, OBART12G13200, OBART11G12610, OBART02G08140, OBART01G45700, EPlOBAG00000001128, OBART12G13560, OBART02G05800, OBART06G00660, OBART06G16030, OBART05G01480, OBART08G09860, OBART03G00850, OBART01G45730, OBART07G16980, OBART06G04000, OBART06G05230, OBART02G34490, OBART11G06020, OBART06G00540, OBART05G05410, OBART02G21040,
OBART01G30970, OBART02G11210, OBART02G18690, OBART10G08470, OBART06G07010, OBART05G08970, OBART10G10450, OBART03G19030, OBART11G08440, OBART02G34060, OBART07G23160, OBART10G17420, OBART04G19000, OBART04G23240, OBART04G26770, OBART04G30110, OBART12G20010, OBART01G04610, OBART08G14730, OBART06G07100, OBART05G19840, OBART05G01680, OBART01G15640, OBART10G09590, EPlOBAG00000002177,
OBART09G06290, OBART01G43910, OBART09G20260, OBART05G12810, OBART07G18150, OBART05G04160, EPlOBAG00000000091, OBART03G38480, OBART10G09420, OBART12G00110, OBART01G06400, OBART12G18510, OBART11G05530, OBART02G02220, OBART11G08630, OBART02G22080, OBART12G08340, OBART01G06630, OBART06G27980, OBART02G19010, OBART04G10640, OBART02G26040, OBART01G05650, EPlOBAG00000001962, OBART08G03420,
OBART06G04080, OBART01G10910, OBART10G04510, OBART01G06120, OBART05G24440, OBART09G18870, OBART06G12580, OBART04G27900, OBART12G15990, OBART07G16970, OBART05G10580, OBART10G18880, EPlOBAG00000001401, EPlOBAG00000002231, OBART11G20680, OBART02G01560, OBART12G20210, OBART01G09300, OBART05G06580, OBART02G03760, OBART05G23920, OBART04G16010, OBART07G22900, OBART02G24750, OBART05G18340,
OBART07G02830, EPlOBAG00000000642, OBART03G01690, OBART04G26660, OBART10G19910, OBART07G01400, OBART01G20090, OBART01G42250, OBART07G02980, EPlOBAG00000000673, OBART01G03080, OBART03G10420, OBART04G10480, OBART09G05210, OBART06G26920, OBART03G36330, OBART11G20030, OBART09G03430, OBART09G03850, OBART11G08060, OBART02G02050, OBART07G01360, OBART07G25370, OBART03G12820, OBART12G16140,
OBART06G08330, OBART03G22820, OBART06G16380, OBART06G10160, OBART12G07110, OBART04G27880, OBART01G12060, OBART09G09500, OBART07G03630, OBART06G27560, OBART11G15530, OBART05G08900, OBART10G14200, OBART06G21570, OBART03G23800, OBART11G13300, OBART05G23510, OBART02G21830, OBART04G05870, OBART10G01280, EPlOBAG00000000627, OBART12G03610, OBART06G23480, OBART08G21090, OBART05G26230,
OBART06G21710, OBART02G16430, OBART06G19840, OBART07G21040, OBART05G04410, OBART07G20680, OBART02G31420, OBART01G04520, OBART03G16220, OBART06G05360, OBART01G36590, OBART03G28260, EPlOBAG00000002556, OBART11G10430, OBART03G19150, OBART01G04910, OBART05G20440, OBART06G19070, OBART11G06430, OBART07G11570, OBART12G18880, OBART07G11790, OBART01G05050, OBART03G26260, OBART11G23460,
OBART02G22480, OBART11G02840, OBART12G19120, OBART12G14170, OBART03G40250, EPlOBAG00000000360, OBART07G14140, OBART05G12690, OBART06G14600, OBART09G17340, OBART05G24990, OBART02G10970, OBART09G02010, OBART09G02630, OBART11G16290, OBART09G19900, OBART05G21610, OBART09G10860, OBART10G05120, OBART01G28010, EPlOBAG00000000224, OBART01G41980, OBART09G11290, OBART03G15950, OBART06G10770,
OBART02G00460, OBART06G24580, OBART07G16140, OBART05G20800, OBART06G14190, OBART05G18430, OBART06G19860, OBART01G17910, OBART06G13070, OBART12G18380, OBART10G10510, OBART01G37260, OBART05G04060, OBART06G12570, OBART05G17870, OBART01G19830, OBART03G20730, OBART11G09770, OBART10G06780, OBART08G05970, OBART02G31760, OBART06G22970, OBART04G19190, OBART09G19090, OBART01G03060,
OBART02G07640, OBART08G08420, OBART08G14540, OBART10G14630, OBART02G16700, OBART04G24610, OBART10G11270, OBART05G00210, OBART12G16450, OBART05G06320, OBART12G07450, OBART07G03820, OBART12G05220, OBART03G22100, OBART01G42710, OBART05G10950, OBART11G11600, EPlOBAG00000002317, OBART11G12050, OBART05G18440, OBART03G02370, OBART02G26550, OBART08G01610, OBART02G22330, EPlOBAG00000001457,
OBART03G11340, OBART05G20640, OBART05G24860, OBART11G07090, OBART06G03670, OBART02G37540, OBART04G27360, OBART01G38040, OBART11G15670, OBART04G28520, OBART02G19800, OBART02G28540, OBART01G33280, OBART03G24560, OBART04G01880, OBART07G19880, OBART01G33220, OBART12G15720, OBART05G13190, OBART12G03630, OBART09G20540, OBART01G00540, OBART06G18830, OBART08G06030, OBART08G20540,
OBART11G19720, OBART02G26790, OBART07G04570, OBART11G14510, OBART02G32460, OBART05G17940, OBART08G20870, OBART03G27790, OBART04G02330, OBART06G17960, OBART05G20240, EPlOBAG00000000692, OBART04G13210, OBART02G03180, OBART02G09180, OBART11G13630, EPlOBAG00000001138, OBART02G22440, OBART02G16690, OBART10G08590, OBART02G07520, OBART10G17430, OBART03G15960, OBART07G01580, OBART04G17700,
OBART03G24630, OBART04G01770, OBART05G17930, OBART04G28240, OBART02G06660, OBART05G25370, OBART03G34310, OBART11G20080, OBART09G14730, OBART02G24080, OBART03G36190, OBART03G38790, OBART12G01240, OBART07G16660, OBART02G04010, OBART05G11820, OBART06G08060, OBART06G22320, OBART05G00870, OBART11G00970, OBART08G11890, OBART06G14320, OBART09G16700, OBART12G19560, OBART01G27120,
OBART01G25470, OBART02G14860, OBART04G04160, OBART08G11240, OBART03G25480, OBART04G03560, OBART10G00210, OBART02G10040, OBART12G10420, OBART08G13690, OBART12G11910, OBART08G00270, OBART12G14010, OBART07G14020, OBART06G08220, OBART02G37570, OBART01G44230, OBART04G02020, OBART05G07340, OBART02G14950, OBART11G03470, OBART10G12750, OBART08G07780, OBART01G40470, OBART03G23810,
EPlOBAG00000000173, OBART04G25570, OBART07G14760, OBART12G02610, OBART01G06520, OBART03G12290, OBART03G41190, OBART01G13060, OBART06G01610, OBART08G15630, OBART06G12730, OBART10G18990, OBART12G18090, OBART06G00580, OBART12G06280, OBART07G11810, OBART11G08010, OBART12G12090, OBART07G21750, OBART06G14680, OBART03G34130, OBART10G03630, OBART11G07850, OBART07G14440, OBART01G01360,
OBART03G27370, OBART11G21810, OBART12G20050, OBART09G17080, OBART11G20590, OBART03G13970, OBART06G17170, OBART10G03950, OBART05G19910, OBART12G04380, OBART06G11980, OBART04G25630, OBART04G16240, OBART10G14220, OBART04G23990, OBART08G16810, OBART11G01490, OBART09G18200, OBART10G02830, OBART07G01990, OBART05G07070, OBART01G42040, OBART01G08760, OBART05G04070, OBART01G27690,
OBART05G28330, OBART01G16080, OBART01G01560, OBART10G13170, OBART02G36730, OBART02G31780, OBART01G04040, OBART12G18530, OBART08G18780, OBART12G13420, OBART06G11630, OBART03G19540, OBART01G38780, OBART08G16870, OBART01G10460, OBART01G01710, OBART03G01550, OBART04G01170, OBART11G15900, OBART05G08190, OBART08G14290, OBART01G31760, OBART06G25550, OBART01G08060, OBART10G17100,
OBART02G05910, OBART01G33190, OBART01G41000, OBART02G31310, OBART02G18630, OBART01G38360, OBART08G05820, OBART11G07000, OBART01G17290, OBART04G06790, OBART07G07660, OBART07G04620, OBART11G08160, OBART07G07360, OBART05G21810, OBART06G21130, OBART02G37520, OBART12G12070, EPlOBAG00000001367, OBART05G25380, OBART08G22530, OBART08G09100, OBART03G41560, OBART11G04330, OBART02G29270,
OBART07G11110, OBART08G21680, EPlOBAG00000001322, OBART01G00320, OBART10G15130, OBART02G02380, OBART09G16060, OBART02G00680, OBART05G05360, OBART09G20040, OBART06G01350, OBART04G17170, OBART01G45270, OBART03G25640, OBART05G01080, EPlOBAG00000000283, OBART03G09540, OBART05G26180, OBART03G12990, OBART03G28180, OBART05G00730, OBART11G18920, OBART01G24710, OBART09G06860, OBART05G08500,
OBART12G04860, OBART05G04880, OBART04G24300, OBART07G22730, OBART11G22050, OBART06G27000, OBART07G07400, OBART07G17000, OBART02G11150, OBART11G01970, OBART11G15310, OBART02G17450, OBART04G12430, OBART07G06560, OBART02G13660, OBART02G04970, OBART02G35420, OBART08G08860, OBART06G28080, OBART03G39590, OBART03G11550, OBART03G41280, OBART06G25340, OBART08G11440, OBART12G19200,
OBART12G12080, OBART05G24190, OBART03G18900, OBART07G06080, OBART03G20520, OBART06G04050, OBART09G17740, OBART03G22940, OBART05G19480, OBART08G16200, OBART10G04030, OBART11G02760, OBART04G25400, OBART05G21760, OBART04G29110, OBART07G13350, OBART07G01030, OBART08G23850, OBART04G08450, OBART03G40760, OBART07G11830, OBART04G26220, OBART05G25450, OBART09G09120, OBART11G05050,
OBART05G07250, OBART05G21900, OBART09G10520, OBART06G17590, EPlOBAG00000002439, OBART02G22990, OBART01G15750, OBART05G00020, OBART08G21080, OBART08G04050, OBART03G41720, OBART11G07990, OBART08G10710, OBART06G26200, OBART01G21940, OBART03G18050, OBART08G04310, OBART05G09330, OBART08G16880, OBART03G30650, OBART05G14070, OBART04G10020, OBART02G01480, OBART01G31860, OBART01G31730,
OBART05G01000, OBART04G22790, OBART05G22180, OBART07G14100, OBART12G06750, OBART03G37090, OBART07G19890, EPlOBAG00000001944, OBART07G09290, OBART01G06110, OBART02G09960, OBART05G15810, EPlOBAG00000000011, OBART06G21850, OBART09G18150, OBART02G11730, OBART04G23400, OBART12G04410, OBART07G23390, OBART07G07850, OBART02G20670, OBART01G12590, OBART11G18010, OBART08G08820, OBART04G28770,
OBART07G04760, OBART04G22700, OBART03G08470, OBART06G27580, OBART01G17480, OBART07G07690, OBART07G17220, OBART08G19210, OBART02G32190, OBART05G05280, OBART11G09860, OBART06G27010, OBART06G26840, OBART01G04730, OBART02G07660, OBART03G32200, OBART02G02100, OBART01G10250, OBART06G19290, OBART12G01520, OBART05G21260, OBART06G09480, OBART02G32590, OBART03G41830, OBART12G04500,
OBART08G12730, OBART01G27030, OBART11G14660, OBART11G00730, OBART05G15530, OBART03G28540, OBART03G12160, OBART07G06530, OBART09G17490, OBART08G11320, OBART03G30550, OBART11G08180, OBART04G18020, OBART04G23070, OBART05G03730, OBART06G23780, OBART11G08850, OBART01G36340, OBART12G08790, OBART03G11290, OBART01G00310, OBART07G25080, OBART01G31310, OBART06G00700, OBART03G07730,
OBART07G17420, OBART03G17600, OBART12G15270, OBART05G27780, OBART07G24320, OBART06G05600, OBART03G18270, OBART10G13800, OBART06G26340, OBART03G22250, OBART08G13910, OBART10G09440, OBART11G11380, OBART03G34000, OBART01G25200, OBART07G17830, OBART11G05940, OBART12G02620, OBART01G16860, OBART02G15370, OBART06G18370, OBART01G09240, OBART06G21100, OBART10G04200, OBART03G25110,
OBART05G15430, OBART04G05990, OBART03G37280, OBART06G04680, OBART11G06650, OBART03G01870, OBART03G41160, OBART02G07250, OBART10G18750, OBART06G13570, OBART12G06350, OBART07G19270, OBART02G04480, OBART04G03790, OBART11G03410, OBART07G19250, OBART07G25910, OBART01G14380, OBART05G04100, OBART07G11950, EPlOBAG00000000723, OBART08G21910, OBART05G18460, OBART07G02490, OBART08G00510,
OBART09G03210, OBART03G26470, OBART08G18240, OBART10G12920, OBART03G41080, OBART10G02970, OBART01G45740, OBART06G16980, OBART07G16920, OBART03G17230, OBART07G17310, OBART01G41990, OBART05G19260, OBART03G16470, OBART03G09640, OBART12G11280, OBART03G05050, OBART02G05310, OBART09G01310, OBART01G05890, OBART08G21820, OBART03G09310, EPlOBAG00000001913, OBART03G03670, EPlOBAG00000002030,
OBART11G20800, OBART01G25350, OBART06G07050, OBART03G26300, OBART02G15070, OBART11G04500, OBART05G12150, OBART11G04800, OBART07G06190, OBART09G09470, OBART06G02410, OBART05G14200, OBART04G10290, OBART07G03390, OBART02G22000, OBART03G16620, OBART04G23460, OBART01G00350, OBART04G10770, OBART05G02340, OBART05G24370, OBART11G09180, OBART08G01390, OBART01G42450, OBART08G06740,
OBART08G04230, OBART04G26670, OBART06G19130, OBART06G15090, OBART02G18450, OBART02G21400, OBART11G07400, OBART01G22220, OBART04G01410, OBART12G05670, OBART06G02150, EPlOBAG00000002548, OBART07G08230, EPlOBAG00000002227, OBART08G15180, OBART08G05720, OBART03G41850, EPlOBAG00000001877, OBART04G01480, OBART10G01340, OBART05G06380, OBARTa0081N18.10, OBART09G00940, OBART10G02310, OBART11G03620,
OBART04G11520, OBART01G06360, OBART10G04120, OBART06G16580, OBART04G03330, OBART11G17160, OBART04G02090, OBART12G13670, OBART02G04700, OBART01G22440, OBART03G03100, OBART02G06460, OBART12G09930, OBART06G05020, OBART11G01750, OBART10G18850, OBART04G10160, OBART12G02330, OBART08G01110, OBART08G15550, OBART11G12740, OBART07G22890, OBART02G13340, OBART03G33530, OBART11G10440,
OBART08G04680, OBART06G16760, OBART01G01200, OBART05G22440, OBART03G03680, EPlOBAG00000002105, OBART06G28250, EPlOBAG00000000047, OBART09G00820, OBART05G02880, OBART06G25690, OBART01G44860, OBART01G20290, OBART06G21430, OBART06G16570, OBART12G08580, OBART11G00330, OBART11G13020, OBART03G18640, OBART12G18930, OBART11G03650, OBART02G17100, OBART04G27500, OBART10G17960, OBART02G27880,
OBART01G24650, OBART07G01350, OBART03G23120, OBART01G20880, OBART07G10700, OBART12G02520, OBART03G03690, OBART06G02450, OBART05G07490, OBART09G03730, OBART03G16640, OBART01G21800, OBART08G01650, OBART10G14290, OBART03G01200, OBART07G03720, OBART04G22450, OBART03G16810, OBART05G22260, OBART01G36280, OBART03G31790, OBART10G19130, OBART01G00590, OBART03G20810, OBART10G18580,
OBART05G15880, OBART05G05450, EPlOBAG00000001992, OBART03G10930, OBART07G19290, OBART11G07950, OBART07G18920, EPlOBAG00000000135, OBART12G03860, OBART06G03170, OBART05G23900, OBART01G01440, OBART09G08770, OBART09G20110, OBART07G10580, OBART03G36800, OBART06G01180, OBART04G17780, OBART10G07440, OBART07G04970, OBART11G07160, OBART07G25020, OBART06G00200, OBART04G13400, OBART03G11210,
OBART09G12080, OBART01G13910, OBART09G12030, OBART03G35400, OBART10G00750, OBART05G19350, OBART06G13100, OBART06G22270, OBART04G13830, OBART02G05810, OBART11G10050, OBART06G26500, OBART12G08160, OBART11G09020, OBART05G09270, OBART05G03380, OBART02G31750, OBART04G04360, OBART08G08810, OBART10G05940, OBART01G42720, OBART01G42270, OBART04G23250, OBART05G14030, OBART02G03300,
EPlOBAG00000000010, OBART06G11030, OBART04G13720, OBART02G04530, OBART08G00110, OBART03G32570, OBART10G12030, OBART06G24290, OBART06G24460, OBART02G00440, OBART11G07560, OBART04G30030, OBART06G11540, OBART02G34480, EPlOBAG00000000662, EPlOBAG00000000608, OBART03G33850, OBART09G01510, OBART04G11600, OBART05G08950, OBART09G19650, OBART09G04200, OBART01G16460, OBART12G08360, OBART06G05280,
OBART01G42470, OBART03G06390, OBART10G07330, OBART12G10980, OBART10G19050, OBART03G41690, OBART02G09770, OBART10G03000, OBART03G41450, OBART09G20060, OBART01G34480, OBART03G40920, OBART02G03020, OBART06G08300, OBART05G12440, OBART07G12500, OBART11G02470, OBART09G17980, OBART10G17460, OBART03G12580, OBART02G38430, OBART01G16050, OBART03G05240, OBART01G17500, OBART01G43220,
OBART04G24280, OBART10G19820, OBART04G01190, OBART03G28330, OBART11G08120, OBART01G42300, OBART11G00840, OBART02G30330, OBART06G20300, OBART01G14590, OBART03G34850, OBART06G24730, OBART04G28140, OBART01G23870, OBART02G07320, OBART05G17260, OBART12G06130, OBART04G02370, OBART04G05330, OBART06G01120, OBART03G39530, OBART01G00770, OBART01G27510, OBART03G21000, OBART08G16090,
OBART06G25920, OBART04G05420, OBART06G23730, OBART11G17030, OBART01G40610, OBART06G20990, OBART10G03660, OBART01G32210, OBART04G11680, OBART11G19940, OBART06G02460, OBART04G16710, EPlOBAG00000000944, OBART12G10470, EPlOBAG00000000004, OBART07G07860, OBART08G09090, OBART12G03020, OBART06G16390, OBART01G26840, OBART06G08430, OBART07G19010, OBART09G11160, OBART12G03230, OBART11G11250,
OBART09G16600, OBART04G09870, OBART04G06270, OBART11G21530, OBART02G10430, OBART05G14910, OBART11G07170, OBART10G15140, OBART10G14650, OBART07G11740, OBART01G29600, OBART04G30900, OBART08G19220, EPlOBAG00000002658, OBART10G15190, OBART10G01830, OBART05G13010, OBART07G22160, OBART10G07450, OBART04G12130, OBART02G13040, OBART12G07930, OBART03G26460, OBART08G04790, OBART01G14730,
OBART10G11560, OBART01G41270, OBART01G00550, OBART11G15620, OBART02G24350, OBART11G00910, OBART03G18410, OBART10G15710, OBART07G25130, OBART07G01150, OBART06G00180, OBART07G26410, OBART09G13730, EPlOBAG00000001399, OBART06G25650, OBART07G20370, OBART05G26440, OBART09G20510, EPlOBAG00000000622, OBART04G08410, OBART11G07230, OBART08G02100, OBART06G27910, OBART12G00690, OBART10G19790,
OBART12G03490, OBART01G43310, OBART01G20150, EPlOBAG00000002146, OBART12G14700, OBART11G07070, OBART02G01420, OBART03G33000, OBART02G14740, OBART06G02590, OBART12G13720, OBART02G09920, OBART08G15260, OBART06G11920, OBART05G25340, OBART11G13750, OBART01G25630, OBART05G26580, OBART12G13770, OBART04G25680, OBART03G00630, OBART03G21990, OBART03G37760, OBART08G23420, OBART09G09010,
OBART03G34530, OBART08G12920, OBART09G04460, OBART02G11810, OBART07G22270, OBART10G01240, OBART12G04010, OBART10G18430, OBART01G09890, OBART02G06500, EPlOBAG00000000009, OBART03G36150, OBART01G37780, OBART08G23810, OBART05G10870, OBART04G07930, OBART05G21100, OBART03G08200, OBART12G09380, OBART06G04890, OBART05G02820, OBART04G03630, OBART04G13430, OBART09G17200, OBART01G05910,
OBART11G01570, OBART09G01430, OBART03G21040, OBART06G23560, OBART01G30520, OBART11G16950, OBART02G17640, OBART08G10190, OBART08G08730, OBART07G19450, OBART09G09970, OBART10G02280, OBART10G10120, OBART01G08240, OBART12G03890, OBART11G03430, OBART08G09920, OBART01G20460, OBART10G01350, OBART05G27450, OBART07G00180, OBART09G18860, OBART01G35380, OBART09G01790, OBART09G20100,
OBART08G03800, OBART04G27840, OBART11G17580, OBART04G26170
